Organism: Mycobacterium adipatum. Proteins placed by automatic annotation (unreviewed entries).

Member: pyridoxal 5'-phosphate synthase (glutamine hydrolyzing) (EC 4.3.3.6). Genes: pdxS (A7U43_18225, A0A172UVH1)
  aldehydo-D-ribose 5-phosphate + D-glyceraldehyde 3-phosphate + L-glutamine = pyridoxal 5'-phosphate + L-glutamate + phosphate + 3 H2O + H(+) [RHEA:31507]
Member: pyridoxal 5'-phosphate synthase (glutamine hydrolyzing) (EC 4.3.3.6); glutaminase (EC 3.5.1.2). Genes: pdxT (A7U43_18215, A0A172UPV5)
  aldehydo-D-ribose 5-phosphate + D-glyceraldehyde 3-phosphate + L-glutamine = pyridoxal 5'-phosphate + L-glutamate + phosphate + 3 H2O + H(+) [RHEA:31507]
  L-glutamine + H2O = L-glutamate + NH4(+) [RHEA:15889]

Pathway: pyridoxal 5'-phosphate biosynthesis (cofactor biosynthesis) in Mycobacterium adipatum.
